Pyridoxal 5'-phosphate salvage in Pseudoalteromonas byunsanensis

Class: Cofactor metabolism. Proteins placed by automatic annotation (unreviewed entries).

Sub-pathway: pyridoxal 5'-phosphate from pyridoxine 5'-phosphate
Step 1 of 1: pyridoxal 5'-phosphate synthase (EC 1.4.3.5). Genes: pdxH (BIW53_17935, A0A1S1N3Y3)
  pyridoxine 5'-phosphate + O2 = pyridoxal 5'-phosphate + H2O2 [RHEA:15149]
  pyridoxamine 5'-phosphate + O2 + H2O = pyridoxal 5'-phosphate + H2O2 + NH4(+) [RHEA:15817]
